One subsystem of AGORA2 Gemmiger formicilis ERR1203953, a genome-scale metabolic model of Gemmiger formicilis ERR1203953, version 2.01: 18 reactions and 2 genes.
Reactions are grouped by the subsystem they have in other AGORA2 strains.

- L-alanyl-L-aspartate + Water ⇌ L-alanine + L-aspartate in the cytoplasm. Hydrolysis of L-alanyl-L-aspartate (EC 3.4.11.23), encoded by ERR1203953.contigs.RAST.CDS.1613 or ERR1203953.contigs.RAST.CDS.2621.
- L-alanyl-L-glutamine + Water ⇌ L-alanine + L-glutamine in the cytoplasm. Hydrolysis of L-alanyl-L-glutamine (EC 3.4.11.23), encoded by ERR1203953.contigs.RAST.CDS.1613 or ERR1203953.contigs.RAST.CDS.2621.
- L-alanyl-L-glutamate + Water ⇌ L-alanine + L-glutamate in the cytoplasm. Hydrolysis of L-alanyl-L-glutamate (EC 3.4.11.23), encoded by ERR1203953.contigs.RAST.CDS.1613 or ERR1203953.contigs.RAST.CDS.2621.
- L-alanylglycine + Water ⇌ L-alanine + Glycine in the cytoplasm. Hydrolysis of L-alanylglycine (EC 3.4.11.23), encoded by ERR1203953.contigs.RAST.CDS.1613 or ERR1203953.contigs.RAST.CDS.2621.
- L-alanyl-L-histidine + Water ⇌ L-alanine + L-histidine in the cytoplasm. Hydrolysis of L-alanyl-L-histidine (EC 3.4.11.23), encoded by ERR1203953.contigs.RAST.CDS.1613 or ERR1203953.contigs.RAST.CDS.2621.
- L-alanyl-L-leucine + Water ⇌ L-alanine + L-leucine in the cytoplasm. Hydrolysis of L-alanyl-L-leucine (EC 3.4.11.23), encoded by ERR1203953.contigs.RAST.CDS.1613 or ERR1203953.contigs.RAST.CDS.2621.
- L-alanyl-L-threonine + Water ⇌ L-alanine + L-threonine in the cytoplasm. Hydrolysis of L-alanyl-L-threonine (EC 3.4.11.23), encoded by ERR1203953.contigs.RAST.CDS.1613 or ERR1203953.contigs.RAST.CDS.2621.
- Water + L-methionyl-L-alanine ⇌ L-alanine + L-methionine in the cytoplasm. Hydrolysis of L-methionyl-L-alanine (EC 3.4.11.23), encoded by ERR1203953.contigs.RAST.CDS.1613 or ERR1203953.contigs.RAST.CDS.2621.
- Glycyl-L-methionine + Water ⇌ Glycine + L-methionine in the cytoplasm. Hydrolysis of Glycyl-L-methionine (EC 3.4.11.23), encoded by ERR1203953.contigs.RAST.CDS.1613 or ERR1203953.contigs.RAST.CDS.2621.
- Glycyl-L-asparagine + Water ⇌ L-asparagine + Glycine in the cytoplasm. Hydrolysis of Glycyl-L-asparagine (EC 3.4.11.23), encoded by ERR1203953.contigs.RAST.CDS.1613 or ERR1203953.contigs.RAST.CDS.2621.
- Glycyl-L-aspartate + Water ⇌ L-aspartate + Glycine in the cytoplasm. Hydrolysis of Glycyl-L-aspartate (EC 3.4.11.23), encoded by ERR1203953.contigs.RAST.CDS.1613 or ERR1203953.contigs.RAST.CDS.2621.
- Glycyl-L-glutamine + Water ⇌ L-glutamine + Glycine in the cytoplasm. Hydrolysis of Glycyl-L-glutamine (EC 3.4.11.23), encoded by ERR1203953.contigs.RAST.CDS.1613 or ERR1203953.contigs.RAST.CDS.2621.
- Glycyl-L-glutamate + Water ⇌ L-glutamate + Glycine in the cytoplasm. Hydrolysis of Glycyl-L-glutamate (EC 3.4.11.23), encoded by ERR1203953.contigs.RAST.CDS.1613 or ERR1203953.contigs.RAST.CDS.2621.
- Glycylleucine + Water ⇌ Glycine + L-leucine in the cytoplasm. Hydrolysis of Glycylleucine (EC 3.4.11.2), encoded by ERR1203953.contigs.RAST.CDS.1613 or ERR1203953.contigs.RAST.CDS.2621.
- Glycylphenylalanine + Water ⇌ Glycine + L-phenylalanine in the cytoplasm. Hydrolysis of Glycylphenylalanine (EC 3.4.11.2), encoded by ERR1203953.contigs.RAST.CDS.1613 or ERR1203953.contigs.RAST.CDS.2621.
- Glycylproline + Water ⇌ Glycine + L-proline in the cytoplasm. Hydrolysis of Prolylglycine (EC 3.4.13.18), encoded by ERR1203953.contigs.RAST.CDS.1613 or ERR1203953.contigs.RAST.CDS.2621.
- Glycyl-L-tyrosine + Water ⇌ Glycine + L-tyrosine in the cytoplasm. Hydrolysis of Glycyl-L-tyrosine (EC 3.4.11.23), encoded by ERR1203953.contigs.RAST.CDS.1613 or ERR1203953.contigs.RAST.CDS.2621.
- Gly-Cys + Water → L-cysteine + Glycine in the cytoplasm. Gly-Cys aminopeptidase, encoded by ERR1203953.contigs.RAST.CDS.1613 or ERR1203953.contigs.RAST.CDS.2621.

Genes: ERR1203953.contigs.RAST.CDS.1613, ERR1203953.contigs.RAST.CDS.2621

Subsystem: Peptide metabolism